EMBL GEMs Legionella spiritensis Mt St Helens 9: Folate Metabolism
Organism: Legionella spiritensis Mt St Helens 9
7 reactions and 5 genes.
The model file names no subsystems; reactions are grouped by the subsystem or pathway that their identifiers have in BiGG, VMH, KEGG or MetaCyc, so a group may be only a fragment of its pathway.

- Glycolaldehyde + H2O + NAD+ => Glycolate + 2 H+ + NADH in the cytosol. Glycolaldehyde dehydrogenase (EC 1.2.1.21), encoded by WP_058484300.1.
- ATP + 2 Amino 4 hydroxy 6 hydroxymethyl 7 8 dihydropteridine => AMP + H+ + 2 Amino 4 hydroxy 6 hydroxymethyl 7 8 dihydropteridine diphosphate in the cytosol. 2-amino-4-hydroxy-6-hydroxymethyldihydropteridine diphosphokinase, no gene assigned.
- 4-Aminobenzoate + 2 Amino 4 hydroxy 6 hydroxymethyl 7 8 dihydropteridine diphosphate => Dihydropteroate + Diphosphate in the cytosol. Dihydropteroate synthase (EC 2.5.1.15), encoded by WP_082642742.1.
- 5,10-Methylenetetrahydrofolate + NADP+ <=> 5,10-Methenyltetrahydrofolate + NADPH in the cytosol. Methylenetetrahydrofolate dehydrogenase (NADP) (EC 1.5.1.5), encoded by WP_058484184.1.
- H2O + 5,10-Methenyltetrahydrofolate <=> 10-Formyltetrahydrofolate + H+ in the cytosol. Methenyltetrahydrofolate cyclohydrolase (EC 3.5.4.9), encoded by WP_058484184.1.
- H2O + 5,10-Methenyltetrahydrofolate => 5-Formyltetrahydrofolate + H+ in the cytosol. Tetrahydrofolate aminomethyltransferase (EC 2.1.2.10), encoded by WP_058484527.1.
- 5-Formyltetrahydrofolate + H+ => H2O + 5,10-Methenyltetrahydrofolate in the cytosol. Aminomethyltransferase (EC 2.1.2.10), encoded by WP_058482583.1.